L-histidine degradation into L-glutamate in Halomonas beimenensis

Class: Amino-acid degradation. Proteins placed by automatic annotation (unreviewed entries).

Sub-pathway: N-formimidoyl-L-glutamate from L-histidine
Step 1 of 3: histidine ammonia-lyase (EC 4.3.1.3). Genes: hutH (BEI_1956, A0A291P7P5)
  L-histidine = trans-urocanate + NH4(+) [RHEA:21232]
Step 2 of 3: urocanate hydratase (EC 4.2.1.49). Genes: hutU (BEI_1955, A0A291P7U9)
  4-imidazolone-5-propanoate = trans-urocanate + H2O [RHEA:13101]
Step 3 of 3: imidazolonepropionase (EC 3.5.2.7). Genes: hutI (BEI_1953, A0A291P7S6)
  4-imidazolone-5-propanoate + H2O = N-formimidoyl-L-glutamate [RHEA:23660]

Sub-pathway: L-glutamate from N-formimidoyl-L-glutamate (hydrolase route)
Step 1 of 1: formimidoylglutamase (EC 3.5.3.8). Genes: hutG (BEI_1954, A0A291P7W6)
  N-formimidoyl-L-glutamate + H2O = formamide + L-glutamate [RHEA:22492]
